Organism: Panicum hallii var. hallii ("HAL2")

Inferred computationally, by protein orthology, from the curated rice pathway; names of forms and residue numbers follow that pathway's proteins.

Steps, following the curated links (steps without a link are placed after those that make their inputs):

(1) Phenylalanine ammonia-lyase
Inputs: L-Phe
Outputs: NH3 + trans-cinnamate
Compartment: cytosol
Catalyst: phenylalanine ammonia-lyase, phenylalanine ammonia-lyase activity (EC 4.3.1.24)
Where:
  L-Phe = L-phenylalanine zwitterion
  trans-cinnamate = trans-cinnamic acid
  phenylalanine ammonia-lyase = any of GQ55_7G213800, Homologues of phenylalanine ammonia-lyase (LOC_OS02G41680.1), GQ55_7G214000, GQ55_1G306700, GQ55_1G306800
  Homologues of phenylalanine ammonia-lyase (LOC_OS02G41680.1) = any of GQ55_1G307200, GQ55_1G307000, GQ55_1G307100
Follows, from another pathway: aromatic amino acid transferase
Leads to: step 2

(2) Trans-cinnamate 4-monooxygenase
Inputs: trans-cinnamate + O2 + NADPH + H+
Outputs: H2O + NADP+ + 4-coumarate
Compartment: cytosol
Catalyst: GQ55_3G324500, trans-cinnamate 4-monooxygenase activity (EC 1.14.14.91)
Where:
  4-coumarate = trans-4-coumaric acid

(3) ferulate+coenzyme A+ATP->feruloyl-CoA+AMP+diphosphate
Inputs: ATP + CoA-SH + ferulate
Outputs: AMP + PPi + feruloyl-CoA
Compartment: cytosol
Catalyst: AMP-binding domain containing protein (LOC_OS02G46970.1), CoA-ligase activity
Where:
  CoA-SH = coenzyme A(4-)
  ferulate = trans-ferulic acid
  feruloyl-CoA = trans-feruloyl-CoA
  AMP-binding domain containing protein (LOC_OS02G46970.1) = any of GQ55_1G351300, GQ55_6G085400

(4) caffeate+coenzyme A+ATP->caffeoyl-CoA+AMP+diphosphate
Inputs: ATP + CoA-SH + caffeate
Outputs: AMP + PPi + caffeoyl-CoA
Compartment: cytosol
Catalyst: AMP-binding domain containing protein (LOC_OS02G46970.1), CoA-ligase activity
Where:
  caffeate = cis-caffeic acid

Members (10): GQ55_1G306700, GQ55_1G306800, GQ55_1G307000, GQ55_1G307100, GQ55_1G307200, GQ55_1G351300, GQ55_3G324500, GQ55_6G085400, GQ55_7G213800, GQ55_7G214000

These steps make up the pathway: Suberin biosynthesis
Plant Reactome R-PHH-1119418; GO: suberin biosynthetic process (GO:0010345)

Part of: Secondary metabolism